MapMan bin: External stimuli response > light > red/far red light > substrate adaptor module of CUL4-DDB1 ubiquitin ligase complex > regulator component SPA
Species: Aegilops tauschii
Database: MapMan bin assignment (PLAZA 5.0)
Identifier: 26.1.1.3.2
Parent bin: External stimuli response > light > red/far red light > substrate adaptor module of CUL4-DDB1 ubiquitin ligase complex

Genes assigned to this bin (2):
- AET3Gv20676400
- AET1Gv20976800
